Peptidoglycan recycling in Paramixta manurensis

Class: Cell wall biogenesis. Proteins placed by automatic annotation (unreviewed entries).

Member: anhydro-N-acetylmuramic acid kinase (EC 2.7.1.170). Genes: anmK (PMPD1_2117, A0A6M8UP48)
  1,6-anhydro-N-acetyl-beta-muramate + ATP + H2O = N-acetyl-D-muramate 6-phosphate + ADP + H(+) [RHEA:24952]
Member: N-acetylmuramic acid 6-phosphate etherase (EC 4.2.1.126). Genes: murQ (PMPD1_3979, A0A6M8UDT1)
  N-acetyl-D-muramate 6-phosphate + H2O = N-acetyl-D-glucosamine 6-phosphate + (R)-lactate [RHEA:26410]
Member: UDP-N-acetylmuramate L-alanyl-gamma-D-glutamyl-meso-2,6-diaminoheptanedioate ligase (EC 6.3.2.45). Genes: mpl (PMPD1_3879, A0A6M8ULX6)
  UDP-N-acetyl-alpha-D-muramate + L-alanyl-gamma-D-glutamyl-meso-2,6-diaminopimelate + ATP = UDP-N-acetyl-alpha-D-muramoyl-L-alanyl-gamma-D-glutamyl-meso-2,6-diaminopimelate + ADP + phosphate + H(+) [RHEA:29563]
Other members. Genes: nagZ (PMPD1_1838, A0A6M8U7T2)
